Organism: Bifidobacterium oedipodis. Proteins placed by automatic annotation (unreviewed entries).

Sub-pathway: L-histidine from 5-phospho-alpha-D-ribose 1-diphosphate
Step 1 of 9: ATP phosphoribosyltransferase (EC 2.4.2.17). Genes: hisG (G1C95_0458, A0A7Y0HS68)
  1-(5-phospho-beta-D-ribosyl)-ATP + diphosphate = 5-phospho-alpha-D-ribose 1-diphosphate + ATP [RHEA:18473]
Step 2 of 9: phosphoribosyl-ATP diphosphatase (EC 3.6.1.31). Genes: hisE (G1C95_0459, A0A7Y0HT49)
  1-(5-phospho-beta-D-ribosyl)-ATP + H2O = 1-(5-phospho-beta-D-ribosyl)-5'-AMP + diphosphate + H(+) [RHEA:22828]
Step 3 of 9: phosphoribosyl-AMP cyclohydrolase (EC 3.5.4.19); phosphoribosyl-ATP diphosphatase (EC 3.6.1.31). Genes: hisI (G1C95_1377, A0A7Y0EPR6)
  1-(5-phospho-beta-D-ribosyl)-5'-AMP + H2O = 1-(5-phospho-beta-D-ribosyl)-5-[(5-phospho-beta-D-ribosylamino)methylideneamino]imidazole-4-carboxamide [RHEA:20049]
  1-(5-phospho-beta-D-ribosyl)-ATP + H2O = 1-(5-phospho-beta-D-ribosyl)-5'-AMP + diphosphate + H(+) [RHEA:22828]
Step 4 of 9: 1-(5-phosphoribosyl)-5-[(5-phosphoribosylamino)methylideneamino]imidazole-4-carboxamide isomerase (EC 5.3.1.16). Genes: hisA (G1C95_0096, A0A7Y0HRH9)
  1-(5-phospho-beta-D-ribosyl)-5-[(5-phospho-beta-D-ribosylamino)methylideneamino]imidazole-4-carboxamide = 5-[(5-phospho-1-deoxy-D-ribulos-1-ylimino)methylamino]-1-(5-phospho-beta-D-ribosyl)imidazole-4-carboxamide [RHEA:15469]
Step 5 of 9: imidazole glycerol-phosphate synthase (EC 4.3.2.10). Genes: hisF (G1C95_1378, A0A7Y0EPS3)
  5-[(5-phospho-1-deoxy-D-ribulos-1-ylimino)methylamino]-1-(5-phospho-beta-D-ribosyl)imidazole-4-carboxamide + L-glutamine = D-erythro-1-(imidazol-4-yl)glycerol 3-phosphate + 5-amino-1-(5-phospho-beta-D-ribosyl)imidazole-4-carboxamide + L-glutamate + H(+) [RHEA:24793]
Step 5 of 9: imidazole glycerol-phosphate synthase (EC 4.3.2.10); glutaminase (EC 3.5.1.2). Genes: hisH (G1C95_0095, A0A7Y0HQH6)
  5-[(5-phospho-1-deoxy-D-ribulos-1-ylimino)methylamino]-1-(5-phospho-beta-D-ribosyl)imidazole-4-carboxamide + L-glutamine = D-erythro-1-(imidazol-4-yl)glycerol 3-phosphate + 5-amino-1-(5-phospho-beta-D-ribosyl)imidazole-4-carboxamide + L-glutamate + H(+) [RHEA:24793]
  L-glutamine + H2O = L-glutamate + NH4(+) [RHEA:15889]
Step 6 of 9: imidazoleglycerol-phosphate dehydratase (EC 4.2.1.19). Genes: hisB (G1C95_0093, A0A7Y0EN28)
  D-erythro-1-(imidazol-4-yl)glycerol 3-phosphate = 3-(imidazol-4-yl)-2-oxopropyl phosphate + H2O [RHEA:11040]
Step 7 of 9: histidinol-phosphate transaminase (EC 2.6.1.9). Genes: hisC (G1C95_0092, A0A7Y0EMC6)
  L-histidinol phosphate + 2-oxoglutarate = 3-(imidazol-4-yl)-2-oxopropyl phosphate + L-glutamate [RHEA:23744]
Step 9 of 9: histidinol dehydrogenase (EC 1.1.1.23). Genes: hisD (G1C95_0091, A0A7Y0EPJ5)
  L-histidinol + 2 NAD(+) + H2O = L-histidine + 2 NADH + 3 H(+) [RHEA:20641]

Pathway: L-histidine biosynthesis (amino-acid biosynthesis) in Bifidobacterium oedipodis.
